Organism: Beta vulgaris
Source: MapMan bin assignment (PLAZA 5.0)

Phosphate synthase (1):
EL10Ac7g16128

Monophosphate phosphatase (1):
EL10Ac4g09762

MapMan bin: Coenzyme metabolism > thiamine pyrophosphate biosynthesis > hydroxymethylpyrimidine diphosphate biosynthesis
Identifier: 7.2.1
Parent bin: Coenzyme metabolism > thiamine pyrophosphate biosynthesis
Child terms with annotated genes: Coenzyme metabolism > thiamine pyrophosphate biosynthesis > hydroxymethylpyrimidine diphosphate biosynthesis > hydroxymethylpyrimidine phosphate synthase (ThiC) (1); Coenzyme metabolism > thiamine pyrophosphate biosynthesis > hydroxymethylpyrimidine diphosphate biosynthesis > thiamine monophosphate phosphatase (Th2) (1)
